MapMan bin: Protein homeostasis > protein quality control > smallHsp holdase chaperone activities > class-ER protein
Species: Helianthus annuus
Database: MapMan bin assignment (PLAZA 5.0)
Identifier: 19.1.8.12
Parent bin: Protein homeostasis > protein quality control > smallHsp holdase chaperone activities

Genes assigned to this bin (3):
- HanXRQChr06g0168741
- HanXRQChr10g0278431
- HanXRQChr12g0355901
